Organism: Aegilops tauschii
Source: MapMan bin assignment (PLAZA 5.0)

Sulfate transporter (10):
AET5Gv20418600, AET3Gv20681800, AET5Gv20555400, AET7Gv20234000, AET4Gv20651900, AET4Gv20651300, AET2Gv21115700, AET4Gv20675700, AET6Gv20732200, AET7Gv21216600

Molybdate transporter (2):
AET2Gv21092500, AET7Gv20817800

MapMan bin: Solute transport > carrier-mediated transport > APC superfamily > SulP family
Identifier: 24.2.3.1
Parent bin: Solute transport > carrier-mediated transport > APC superfamily
Child terms with annotated genes: Solute transport > carrier-mediated transport > APC superfamily > SulP family > sulfate transporter (SULTR) (10); Solute transport > carrier-mediated transport > APC superfamily > SulP family > molybdate transporter (MOT) (2)
